Pathway: Protein export - Chitinophaga horti
KEGG pathway chor03060
Organism: Chitinophaga horti (Prokaryotes > Bacteria > Bacteroidota > Chitinophaga)
The steps and any description are KEGG's general ones. This genome's genes are matched to them by orthology.
Only part of this genome's gene assignments is listed here.
Class: Genetic Information Processing > Folding, sorting and degradation

The protein export is the active transport of proteins from the cytoplasm to the exterior of the cell, or to the periplasmic compartment in Gram-negative bacteria. The sec dependent pathway is the general protein export system that transports newly synthesized proteins into or across the cell membrane. The translocation channel is formed from a conserved trimeric membrane protein complex, called the Sec61/SecY complex. The twin-arginine translocation (Tat) pathway is another protein transport system that transports folded proteins in bacteria, archaea, and chloroplasts. Many Tat systems comprise three functionally different membrane proteins, TatA, TatB, and TatC, but TatA and TatE seem to have overlapping functions, with TatA having by far the more important role.

Genes
ffs (MKQ68_01325): signal recognition particle 4.5S RNA [K01983]
secA (MKQ68_18590): preprotein translocase subunit SecA [K03070; EC 7.4.2.8]
secE (MKQ68_01440): preprotein translocase subunit SecE [K03073]
secG (MKQ68_13360): preprotein translocase subunit SecG [K03075]
secY (MKQ68_01120): preprotein translocase subunit SecY [K03076]
lepB (MKQ68_14695): signal peptidase I [K03100; EC 3.4.21.89]
MKQ68_24265: lipoprotein signal peptidase [K03101; EC 3.4.23.36]
ffh (MKQ68_25045): signal recognition particle protein [K03106; EC 3.6.5.4]
ftsY (MKQ68_06650): fused signal recognition particle receptor [K03110]
tatC (MKQ68_20750): sec-independent protein translocase protein TatC [K03118]
yajC (MKQ68_03920): preprotein translocase subunit YajC [K03210]
yidC (MKQ68_16335): YidC/Oxa1 family membrane protein insertase [K03217]
secDF (MKQ68_03940): SecD/SecF fusion protein [K12257]
